Acetoin degradation in Paenibacillus taihuensis

Class: Ketone degradation. Proteins placed by automatic annotation (unreviewed entries).

Other members. Genes: A8990_108166 (A0A3D9SCY5)
